One subsystem of Roseitalea-porphyridii (paromita98/RECONSTRUCTION-OF-GENOME-SCALE-METABOLIC-MODEL), a genome-scale metabolic model of Roseitalea porphyridii: 12 reactions and 5 genes.

- 4 H+ + UroporphyrinogenIII => 4 CO2 + CoproporphyrinogenIII in the cytosol. Uroporphyrinogen-III carboxy-lyase (EC 4.1.1.37), encoded by NZ_CP036532_1_172634_171624. KEGG R03197; MetaNetX MNXR105140.
- 2 H+ + O2 + CoproporphyrinogenIII => 2 H2O + 2 CO2 + ProtoporphyrinogenIX in the cytosol. Coproporphyrinogen:oxygen oxidoreductase(decarboxylating) (EC 1.3.3.3), encoded by NZ_CP036532_1_2841490_2842404. KEGG R03220; MetaNetX MNXR96880.
- 3 O2 + 2 ProtoporphyrinogenIX => 6 H2O + 2 Protoporphyrin in the cytosol. Protoporphyrinogen-IX:oxygen oxidoreductase (EC 1.3.3.4), no gene assigned.
- H2O + ATP + Protoporphyrin + Mg <=> Phosphate + 3 H+ + ADP + Mg-protoporphyrin IX in the cytosol. Magnesium-protoporphyrin IX chelatase (EC 6.6.1.1), encoded by NZ_CP036532_1_2407897_2408898 and NZ_CP036532_1_2441018_2437347. KEGG R03877; MetaNetX MNXR101721.
- S-Adenosyl-L-methionine + Mg-protoporphyrin IX <=> S-Adenosyl-homocysteine + Mg-Protoporphyrin IX 13-monomethyl ester in the cytosol. S-adenosyl-L-methionine:magnesium-protoporphyrin-IX O-methyltransferase (EC 2.1.1.11), no gene assigned. KEGG R04237; MetaNetX MNXR101728.
- H+ + O2 + NADPH + Mg-Protoporphyrin IX 13-monomethyl ester => H2O + NADP + 13(1)-Hydroxy-Mg-protoporphyrin IX 13-monomethyl ester in the cytosol. magnesium-protoporphyrin-IX 13-monomethyl ester,NADPH:oxygen oxidoreductase (hydroxylating) (EC 1.14.13.81), encoded by NZ_CP036532_1_2431869_2430826.
- H+ + O2 + NADPH + 13(1)-Hydroxy-Mg-protoporphyrin IX 13-monomethyl ester => 2 H2O + NADP + 13(1)-Oxo-Mg-protoporphyrin IX 13-monomethyl ester in the cytosol. magnesium-protoporphyrin-IX 13-monomethyl ester,NADPH:oxygen oxidoreductase (hydroxylating) (EC 1.14.13.81), encoded by NZ_CP036532_1_2431869_2430826.
- O2 + NADPH + 13(1)-Oxo-Mg-protoporphyrin IX 13-monomethyl ester => 2 H2O + NADP + Divinylprotochlorophyllide in the cytosol. magnesium-protoporphyrin-IX 13-monomethyl ester,NADPH:oxygen oxidoreductase (hydroxylating) (EC 1.14.13.81), encoded by NZ_CP036532_1_2431869_2430826.
- 1.5 O2 + ProtoporphyrinogenIX => 3 H2O + Protoporphyrin in the cytosol. protoporphyrinogen oxidase (aerobic) (EC 1.3.3.4), no gene assigned.
- 3 Fumarate + ProtoporphyrinogenIX => 3 Succinate + Protoporphyrin in the cytosol. protoporphyrinogen oxidase (anaerobic) (EC 1.3.3.4), no gene assigned.
- 2 H+ + 2 O2 + CoproporphyrinogenIII => 2 CO2 + 2 H2O2 + ProtoporphyrinogenIX in the cytosol. coproporphyrinogen oxidase (EC 1.3.3.3), encoded by NZ_CP036532_1_2841490_2842404.
- 4 H+ + UroporphyrinogenI => 4 CO2 + CoproporphyrinogenI in the cytosol. Uroporphyrinogen I carboxy-lyase (EC 4.1.1.37), encoded by NZ_CP036532_1_172634_171624. KEGG R04972; MetaNetX MNXR105141.

Subsystem: 3,8-divinyl-chlorophyllide a biosynthesis I (aerobic, light-dependent)